Organism: Glycine max
Source: MapMan bin assignment (MapMan store resource 533)

Genes assigned to this bin (2):
- LOC100786061 (IAA-alanine resistance protein 1)
- LOC100816483 (IAA-alanine resistance protein 1)

MapMan bin: Solute transport > carrier-mediated transport > ZIP family > metal cation transporter (IAR)
Identifier: 24.2.11.3
Parent bin: Solute transport > carrier-mediated transport > ZIP family
